Organism: Homo sapiens

Components:
- PM20D1 (N-fatty-acyl-amino acid synthase/hydrolase PM20D1, UniProt Q6GTS8)
- KCNJ15 (ATP-sensitive inward rectifier potassium channel 15, UniProt Q99712)
- NT5C1A (Cytosolic 5'-nucleotidase 1A, UniProt Q9BXI3)

hu.MAP: huMAP3_09025.1
Evidence: machine learning method evidence used in automatic assertion (ECO:0008004)

Complex: Predicted complex KCNJ15-NT5C1A-PM20D1
Complex Portal accession: CPX-24797